L-serine biosynthesis in Lacimicrobium alkaliphilum

Class: Amino-acid biosynthesis. Proteins placed by automatic annotation (unreviewed entries).

Sub-pathway: L-serine from 3-phospho-D-glycerate
Step 1 of 3: phosphoglycerate dehydrogenase (EC 1.1.1.95); 2-oxoglutarate reductase (EC 1.1.1.399). Genes: AT746_15355 (A0A0U2ZMH1)
  (2R)-3-phosphoglycerate + NAD(+) = 3-phosphooxypyruvate + NADH + H(+) [RHEA:12641]
  (R)-2-hydroxyglutarate + NAD(+) = 2-oxoglutarate + NADH + H(+) [RHEA:49612]
Step 2 of 3: phosphoserine transaminase (EC 2.6.1.52). Genes: serC (AT746_09935, A0A0U3AZX7)
  O-phospho-L-serine + 2-oxoglutarate = 3-phosphooxypyruvate + L-glutamate [RHEA:14329]
  4-(phosphooxy)-L-threonine + 2-oxoglutarate = (R)-3-hydroxy-2-oxo-4-phosphooxybutanoate + L-glutamate [RHEA:16573]
Step 3 of 3: phosphoserine phosphatase (EC 3.1.3.3). Genes: AT746_05020 (A0A0U3AUC8)
  O-phospho-L-serine + H2O = L-serine + phosphate [RHEA:21208]
  O-phospho-D-serine + H2O = D-serine + phosphate [RHEA:24873]
